Organism: Zea mays
Source: MapMan bin assignment (MapMan store resource 537)

Component (4):
LOC100191781, LOC100192958, LOC100383199, LOC103647616

Component (5):
- LOC100192027 (uncharacterized LOC100192027)
- LOC103633569 (uncharacterized LOC103633569)
- LOC100285437 (uncharacterized LOC100285437)
- LOC100381610 (uncharacterized LOC100381610)
- LOC100280001 (uncharacterized LOC100280001)

MapMan bin: Cell wall organisation > pectin > homogalacturonan > biosynthesis > GAUT1:GAUT7 galacturonosyltransferase heterodimer
Identifier: 21.3.1.1.1
Parent bin: Cell wall organisation > pectin > homogalacturonan > biosynthesis
Child terms with annotated genes: Cell wall organisation > pectin > homogalacturonan > biosynthesis > GAUT1:GAUT7 galacturonosyltransferase heterodimer > component GAUT1 (4); Cell wall organisation > pectin > homogalacturonan > biosynthesis > GAUT1:GAUT7 galacturonosyltransferase heterodimer > component GAUT7 (5)
